# Chromatin organisation > organelle machinery > SWI-B chromatin-remodeling complexes

Organism: Brassica napus
Source: MapMan bin assignment (PLAZA 5.0)

Chromatin organisation > organelle machinery > SWI-B chromatin-remodeling complexes > component SWIB (10):
A03p62820 A05p25580 A05p43720 A08p16970 A09p34620 C01p04480 C05p30890 C05p39690 C05p63300 C07p60510

Identifier: 12.6.1
Parent bin: Chromatin organisation > organelle machinery
Child terms with annotated genes: Chromatin organisation > organelle machinery > SWI-B chromatin-remodeling complexes > component SWIB (10)
